Organism: Tauraco erythrolophus. Proteins placed by automatic annotation (unreviewed entries).

Sub-pathway: (R)-mevalonate from acetyl-CoA
Step 2 of 3: hydroxymethylglutaryl-CoA synthase (EC 2.3.3.10). Genes: N340_12151 (A0A093CZE8)
  acetoacetyl-CoA + acetyl-CoA + H2O = (3S)-3-hydroxy-3-methylglutaryl-CoA + CoA + H(+) [RHEA:10188]
Step 3 of 3: hydroxymethylglutaryl-CoA reductase (NADPH) (EC 1.1.1.34). Genes: N340_01496 (A0A093CQM2)
  (R)-mevalonate + 2 NADP(+) + CoA = (3S)-3-hydroxy-3-methylglutaryl-CoA + 2 NADPH + 2 H(+) [RHEA:15989]

Pathway: (R)-mevalonate biosynthesis (metabolic intermediate biosynthesis) in Tauraco erythrolophus.
